IMP biosynthesis via de novo pathway in Gelidibacter salicanalis

Class: Purine metabolism. Proteins placed by automatic annotation (unreviewed entries).

Sub-pathway: IMP from 5-formamido-1-(5-phospho-D-ribosyl)imidazole-4-carboxamide
Step 1 of 1: IMP cyclohydrolase (EC 3.5.4.10); phosphoribosylaminoimidazolecarboxamide formyltransferase (EC 2.1.2.3). Genes: purH (ES711_05490, A0A5C7ALS5)
  IMP + H2O = 5-formamido-1-(5-phospho-D-ribosyl)imidazole-4-carboxamide [RHEA:18445]
  (6R)-10-formyltetrahydrofolate + 5-amino-1-(5-phospho-beta-D-ribosyl)imidazole-4-carboxamide = 5-formamido-1-(5-phospho-D-ribosyl)imidazole-4-carboxamide + (6S)-5,6,7,8-tetrahydrofolate [RHEA:22192]

Sub-pathway: N(1)-(5-phospho-D-ribosyl)glycinamide from 5-phospho-alpha-D-ribose 1-diphosphate
Step 2 of 2: phosphoribosylamine--glycine ligase (EC 6.3.4.13). Genes: purD (ES711_08135, A0A5C7AI90)
  5-phospho-beta-D-ribosylamine + glycine + ATP = N(1)-(5-phospho-beta-D-ribosyl)glycinamide + ADP + phosphate + H(+) [RHEA:17453]

Sub-pathway: N(2)-formyl-N(1)-(5-phospho-D-ribosyl)glycinamide from N(1)-(5-phospho-D-ribosyl)glycinamide (10-formyl THF route)
Step 1 of 1: phosphoribosylglycinamide formyltransferase 1 (EC 2.1.2.2). Genes: ES711_07105 (A0A5C7AIQ5)
  N(1)-(5-phospho-beta-D-ribosyl)glycinamide + (6R)-10-formyltetrahydrofolate = N(2)-formyl-N(1)-(5-phospho-beta-D-ribosyl)glycinamide + (6S)-5,6,7,8-tetrahydrofolate + H(+) [RHEA:15053]

Sub-pathway: 5-amino-1-(5-phospho-D-ribosyl)imidazole from N(2)-formyl-N(1)-(5-phospho-D-ribosyl)glycinamide
Step 1 of 2: phosphoribosylformylglycinamidine synthase (EC 6.3.5.3). Genes: purL (ES711_01805, A0A5C7AQH3)
  N(2)-formyl-N(1)-(5-phospho-beta-D-ribosyl)glycinamide + L-glutamine + ATP + H2O = 2-formamido-N(1)-(5-O-phospho-beta-D-ribosyl)acetamidine + L-glutamate + ADP + phosphate + H(+) [RHEA:17129]
Step 2 of 2: phosphoribosylformylglycinamidine cyclo-ligase (EC 6.3.3.1). Genes: ES711_05865 (A0A5C7ALI2)
  2-formamido-N(1)-(5-O-phospho-beta-D-ribosyl)acetamidine + ATP = 5-amino-1-(5-phospho-beta-D-ribosyl)imidazole + ADP + phosphate + H(+) [RHEA:23032]

Sub-pathway: 5-amino-1-(5-phospho-D-ribosyl)imidazole-4-carboxylate from 5-amino-1-(5-phospho-D-ribosyl)imidazole (N5-CAIR route)
Step 1 of 2: 5-(carboxyamino)imidazole ribonucleotide synthase (EC 6.3.4.18). Genes: purK (ES711_11185, A0A5C7AFK4)
  5-amino-1-(5-phospho-beta-D-ribosyl)imidazole + hydrogencarbonate + ATP = 5-carboxyamino-1-(5-phospho-D-ribosyl)imidazole + ADP + phosphate + 2 H(+) [RHEA:19317]
Step 2 of 2: 5-(carboxyamino)imidazole ribonucleotide mutase (EC 5.4.99.18). Genes: purE (ES711_11180, A0A5C7AG64)
  5-carboxyamino-1-(5-phospho-D-ribosyl)imidazole + H(+) = 5-amino-1-(5-phospho-D-ribosyl)imidazole-4-carboxylate [RHEA:13193]

Sub-pathway: 5-amino-1-(5-phospho-D-ribosyl)imidazole-4-carboxamide from 5-amino-1-(5-phospho-D-ribosyl)imidazole-4-carboxylate
Step 1 of 2: phosphoribosylaminoimidazolesuccinocarboxamide synthase (EC 6.3.2.6). Genes: purC (ES711_13760, A0A5C7AD13)
  5-amino-1-(5-phospho-D-ribosyl)imidazole-4-carboxylate + L-aspartate + ATP = (2S)-2-[5-amino-1-(5-phospho-beta-D-ribosyl)imidazole-4-carboxamido]succinate + ADP + phosphate + 2 H(+) [RHEA:22628]
Step 2 of 2: adenylosuccinate lyase (EC 4.3.2.2). Genes: purB (ES711_02000, A0A5C7ASX7)
  N(6)-(1,2-dicarboxyethyl)-AMP = fumarate + AMP [RHEA:16853]
  (2S)-2-[5-amino-1-(5-phospho-beta-D-ribosyl)imidazole-4-carboxamido]succinate = 5-amino-1-(5-phospho-beta-D-ribosyl)imidazole-4-carboxamide + fumarate [RHEA:23920]

Not placed at a step:
Other members. Genes: ES711_15200 (A0A5C7ACS4)
